TG
Organism: Ovis aries

Receptors in cell-cell communication lists:
- ASGR1: listed by ConnectomeDB2025; inferred from the human pair; PMID 12477859
- LRP2: listed by ConnectomeDB2025; inferred from the human pair; PMID 9492085